C.cajan_22803 targets
Cajanus cajan, PlantRegMap

Method: promoter scan with the factor's binding motif, no further support

Genes with the motif in their promoter (354):
C.cajan_11853 C.cajan_12321 C.cajan_38009 C.cajan_07462 C.cajan_03688 C.cajan_42211 C.cajan_24586 C.cajan_39714 C.cajan_13131 C.cajan_22938 C.cajan_10425 C.cajan_10207 C.cajan_30504 C.cajan_17223 C.cajan_22477 C.cajan_27510 C.cajan_19165 C.cajan_34221 C.cajan_40820 C.cajan_47218 C.cajan_44509 C.cajan_17260 C.cajan_00214 C.cajan_19724 C.cajan_43242
C.cajan_16325 C.cajan_40018 C.cajan_23522 C.cajan_01847 C.cajan_27615 C.cajan_19215 C.cajan_02316 C.cajan_43540 C.cajan_05822 C.cajan_06291 C.cajan_24147 C.cajan_30616 C.cajan_10654 C.cajan_22522 C.cajan_18595 C.cajan_03454 C.cajan_19174 C.cajan_09684 C.cajan_34905 C.cajan_22637 C.cajan_18984 C.cajan_06212 C.cajan_06854 C.cajan_00676 C.cajan_13829
C.cajan_19705 C.cajan_29543 C.cajan_24103 C.cajan_09927 C.cajan_10426 C.cajan_41047 C.cajan_17706 C.cajan_25836 C.cajan_44632 C.cajan_40108 C.cajan_38729 C.cajan_45286 C.cajan_44855 C.cajan_11512 C.cajan_22635 C.cajan_35621 C.cajan_18968 C.cajan_36151 C.cajan_41822 C.cajan_03924 C.cajan_47376 C.cajan_12264 C.cajan_30121 C.cajan_10049 C.cajan_16568
C.cajan_24709 C.cajan_11860 C.cajan_36601 C.cajan_01219 C.cajan_05102 C.cajan_45355 C.cajan_44933 C.cajan_13147 C.cajan_07513 C.cajan_14440 C.cajan_06871 C.cajan_11326 C.cajan_26721 C.cajan_09596 C.cajan_38336 C.cajan_14482 C.cajan_12202 C.cajan_14838 C.cajan_14915 C.cajan_14056 C.cajan_46400 C.cajan_16748 C.cajan_35860 C.cajan_29784 C.cajan_36675
C.cajan_01211 C.cajan_09328 C.cajan_43183 C.cajan_44494 C.cajan_09402 C.cajan_14416 C.cajan_17893 C.cajan_09484 C.cajan_00964 C.cajan_14917 C.cajan_34079 C.cajan_08183 C.cajan_22944 C.cajan_35887 C.cajan_25820 C.cajan_06481 C.cajan_32234 C.cajan_18215 C.cajan_21270 C.cajan_15072 C.cajan_30723 C.cajan_13940 C.cajan_09522 C.cajan_11519 C.cajan_12348
C.cajan_13519 C.cajan_25909 C.cajan_02875 C.cajan_47718 C.cajan_26600 C.cajan_01567 C.cajan_27347 C.cajan_10072 C.cajan_48054 C.cajan_16704 C.cajan_27152 C.cajan_15308 C.cajan_17115 C.cajan_27172 C.cajan_28143 C.cajan_21108 C.cajan_33693 C.cajan_39777 C.cajan_12532 C.cajan_38151 C.cajan_48134 C.cajan_31209 C.cajan_43669 C.cajan_23771 C.cajan_04030
C.cajan_10285 C.cajan_02629 C.cajan_21944 C.cajan_20053 C.cajan_24630 C.cajan_11850 C.cajan_31558 C.cajan_10939 C.cajan_31758 C.cajan_17099 C.cajan_09193 C.cajan_47480 C.cajan_34564 C.cajan_00188 C.cajan_09195 C.cajan_08159 C.cajan_21261 C.cajan_09129 C.cajan_04230 C.cajan_08517 C.cajan_46717 C.cajan_26590 C.cajan_21699 C.cajan_09228 C.cajan_32602
C.cajan_12635 C.cajan_20071 C.cajan_48622 C.cajan_00442 C.cajan_27889 C.cajan_35561 C.cajan_19172 C.cajan_20114 C.cajan_30353 C.cajan_33170 C.cajan_11524 C.cajan_17229 C.cajan_46957 C.cajan_10515 C.cajan_47295 C.cajan_00358 C.cajan_26922 C.cajan_38222 C.cajan_12978 C.cajan_33962 C.cajan_42806 C.cajan_07425 C.cajan_28220 C.cajan_45691 C.cajan_17916
C.cajan_35116 C.cajan_48277 C.cajan_13947 C.cajan_23523 C.cajan_27706 C.cajan_33910 C.cajan_38224 C.cajan_17181 C.cajan_22810 C.cajan_39389 C.cajan_40022 C.cajan_30123 C.cajan_26335 C.cajan_11945 C.cajan_14873 C.cajan_03957 C.cajan_07482 C.cajan_11441 C.cajan_44854 C.cajan_42058 C.cajan_25670 C.cajan_21809 C.cajan_04015 C.cajan_38226 C.cajan_06820
C.cajan_13574 C.cajan_15087 C.cajan_31821 C.cajan_43708 C.cajan_30349 C.cajan_23233 C.cajan_05316 C.cajan_07444 C.cajan_43674 C.cajan_28273 C.cajan_24880 C.cajan_02585 C.cajan_01719 C.cajan_30930 C.cajan_44427 C.cajan_21680 C.cajan_29087 C.cajan_00418 C.cajan_17778 C.cajan_22885 C.cajan_06707 C.cajan_19382 C.cajan_47928 C.cajan_11847 C.cajan_15999
C.cajan_40191 C.cajan_27171 C.cajan_07386 C.cajan_20474 C.cajan_45948 C.cajan_37747 C.cajan_18584 C.cajan_05190 C.cajan_19254 C.cajan_10821 C.cajan_12980 C.cajan_29273 C.cajan_26099 C.cajan_41879 C.cajan_39374 C.cajan_48496 C.cajan_36473 C.cajan_17125 C.cajan_40101 C.cajan_28119 C.cajan_14594 C.cajan_13272 C.cajan_39923 C.cajan_44314 C.cajan_02761
C.cajan_24274 C.cajan_11943 C.cajan_43053 C.cajan_26178 C.cajan_13474 C.cajan_31801 C.cajan_10962 C.cajan_21804 C.cajan_36367 C.cajan_19843 C.cajan_07901 C.cajan_20627 C.cajan_02880 C.cajan_46022 C.cajan_01958 C.cajan_32314 C.cajan_38497 C.cajan_08896 C.cajan_10421 C.cajan_35742 C.cajan_09046 C.cajan_20415 C.cajan_19797 C.cajan_39046 C.cajan_12571
C.cajan_00275 C.cajan_07316 C.cajan_37870 C.cajan_18787 C.cajan_05402 C.cajan_39261 C.cajan_07086 C.cajan_32926 C.cajan_19535 C.cajan_29816 C.cajan_03206 C.cajan_14731 C.cajan_34861 C.cajan_24462 C.cajan_48113 C.cajan_29043 C.cajan_28717 C.cajan_40102 C.cajan_43756 C.cajan_21568 C.cajan_18113 C.cajan_01943 C.cajan_06685 C.cajan_23919 C.cajan_33661
C.cajan_38343 C.cajan_32769 C.cajan_23793 C.cajan_39943 C.cajan_18809 C.cajan_29145 C.cajan_33749 C.cajan_09599 C.cajan_30846 C.cajan_29245 C.cajan_11537 C.cajan_13030 C.cajan_37341 C.cajan_46025 C.cajan_02579 C.cajan_03255 C.cajan_22900 C.cajan_05515 C.cajan_43241 C.cajan_09857 C.cajan_22299 C.cajan_26436 C.cajan_14378 C.cajan_17664 C.cajan_07319
C.cajan_16092 C.cajan_12378 C.cajan_17167 C.cajan_29478
